Macrococcoides caseolyticum 19Msa1047
=====================================

Carbohydrate-active enzymes of this genome, by CAZy family (locus or protein name [GenBank protein]).
Taxonomy ID: 69966
Lineage: cellular organisms; Bacteria; Bacillati; Bacillota; Bacilli; Caryophanales; Staphylococcaceae; Macrococcoides
Glycoside Hydrolases (GH) in 14 proteins; GlycosylTransferases (GT) in 22 proteins; Polysaccharide Lyases (PL) in 1 proteins; Carbohydrate-Binding Modules (CBM) in 8 proteins

GH3 (1): KYI12_07010 (NagZ) (fragment) [QYA75657.1]
GH13 (3): KYI12_11045 (TreC) [QYA76357.1]; KYI12_01635 [QYA76699.1]; KYI12_00845 [QYA76550.2]
GH23 (1): KYI12_12110 [QYA77687.1]
GH73 (2): KYI12_08150 [QYA75870.1]; KYI12_03485 [QYA77033.1]
GHnc (2): KYI12_03175 [QYA76976.1]; KYI12_04275 [QYA77183.1]
GHnc+CBM50 (1): KYI12_06105 [QYA75486.1]
GT2 (4): KYI12_03510 [QYA77038.1]; KYI12_03540 [QYA77044.1]; KYI12_04500 [QYA77228.1]; KYI12_03610 [QYA77057.1]
GT4 (7): KYI12_03530 [QYA77042.1]; KYI12_03655 [QYA77064.1]; KYI12_03565 [QYA77048.1]; KYI12_03600 [QYA77055.1]; KYI12_05610 (BshA) [QYA75389.1]; KYI12_03660 [QYA77065.1]; KYI12_03575 [QYA77050.1]
GT5 (1): KYI12_04235 [QYA77176.1]
GT26 (1): KYI12_03500 [QYA77036.1]
GT28 (2): KYI12_05415 [QYA75354.1]; KYI12_03410 [QYA77018.1]
GT35 (1): KYI12_04240 [QYA77177.1]
GT51 (3): KYI12_07855 [QYA75814.1]; KYI12_08950 [QYA75985.1]; KYI12_05570 [QYA75381.1]
GT119 (2): KYI12_03940 [QYA77120.1]; KYI12_09940 [QYA76161.1]
GT121 (1): KYI12_03670 [QYA77067.1]
PL9 (1): KYI12_11395 (fragment) [QYA77516.1]
CBM48+GH13 (2): KYI12_04220 (GlgB) [QYA77173.1]; KYI12_04215 (PulA) [QYA77172.1]
CBM50 (1): KYI12_05750 [QYA75417.1]
CBM50+CBM50 (1): KYI12_02675 [QYA76883.1]
CBM50+CBM50+CBM50 (1): KYI12_10305 [QYA76233.1]
CBM50+CBM50+GHnc (2): KYI12_09985 [QYA76169.1]; KYI12_09980 [QYA76168.1]